CTP biosynthesis via de novo pathway in Trichophyton violaceum

Class: Pyrimidine metabolism. Proteins placed by automatic annotation (unreviewed entries).

Sub-pathway: CTP from UDP
Step 2 of 2: CTP synthase (glutamine hydrolyzing) (EC 6.3.4.2). Genes: A7D00_4626 (A0A178FG06)
  UTP + L-glutamine + ATP + H2O = CTP + L-glutamate + ADP + phosphate + 2 H(+) [RHEA:26426]
